Ubiquinone and other terpenoid-quinone biosynthesis in Mesomycoplasma bovoculi M165/69
Subsystem of KBase model GCF_000524555.1, a genome-scale metabolic model of Mesomycoplasma bovoculi M165/69. It holds 12 reactions.
The model file names no subsystems; reactions are grouped by the subsystem or pathway that their identifiers have in BiGG, VMH, KEGG or MetaCyc, so a group may be only a fragment of its pathway.

reaction | equation | compartment | EC | gene rule | PMID
rxn02832_c0: (1R,6R)-6-hydroxy-2-succinylcyclohexa-2,4-diene-1-carboxylate hydrolyase (2-succinylbenzoate-forming) | SHCHC => H2O + Succinylbenzoate | cytosol | 4.2.1.113 | - | -
rxn02831_c0: O-Succinylbenzoate:CoA ligase (AMP-forming) | ATP + CoA + Succinylbenzoate => PPi + AMP + H+ + Succinylbenzoyl-CoA | cytosol | 6.2.1.26 | - | -
rxn02898_c0: O-Succinylbenzoyl-CoA 1,4-dihydroxy-2-naphthoate-lyase | Succinylbenzoyl-CoA => CoA + 1-4-Dihydroxy-2-naphthoate | cytosol | 4.1.3.36 | - | -
rxn01611_c0: trans-cinnamate,NADPH:oxygen oxidoreductase (4-hydroxylating) | H2O + NADP + 4-Coumarate => NADPH + O2 + H+ + (E)-Cinnamate | cytosol | 1.14.13.11 | - | -
rxn00966_c0: chorismate pyruvate-lyase (4-hydroxybenzoate-forming) | Pyruvate + 4-Hydroxybenzoate => Chorismate | cytosol | 4.1.3.40 | - | -
rxn01258_c0: Chorismate hydroxymutase | Chorismate => Isochorismate | cytosol | 5.4.4.2, 5.4.99.6 | - | -
rxn03893_c0: all-trans-octaprenyl-diphosphate:4-hydroxybenzoate 3-octaprenyltransferase | 4-Hydroxybenzoate + Farnesylfarnesylgeraniol => PPi + H+ + 3-Octaprenyl-4-hydroxybenzoate | cytosol | 2.5.1.-, 2.5.1.39 | - | -
rxn03393_c0: 3-octaprenyl-4-hydroxybenzoate carboxy-lyase | H+ + 3-Octaprenyl-4-hydroxybenzoate => CO2 + 2-Octaprenylphenol | cytosol | 4.1.1.- | - | -
rxn03395_c0: S-adenosyl-L-methionine:3-(all-trans-octaprenyl)benzene-1,2-diol 2-O-methyltransferase | S-Adenosyl-L-methionine + 2-Octaprenyl-6-hydroxyphenol => S-Adenosyl-homocysteine + H+ + 2-Octaprenyl-6-methoxyphenol | cytosol | 2.1.1.222 | - | -
rxn03397_c0 | S-Adenosyl-L-methionine + 2-Octaprenyl-6-methoxy-1,4-benzoquinone => S-Adenosyl-homocysteine + H+ + 2-Octaprenyl-3-methyl-6-methoxy-1,4-benzoquinone | cytosol | 2.1.1.201 | - | -
rxn04139_c0: 2-Octaprenyl-3-methyl-6-methoxy-1,4-benzoquinone ,NADPH2:oxygen oxidoreductase | NADPH + O2 + H+ + 2-Octaprenyl-3-methyl-6-methoxy-1,4-benzoquinone => H2O + NADP + 2-Octaprenyl-3-methyl-5-hydroxy-6-methoxy-1,4-benzoquinone | cytosol | 1.14.13.- | - | -
rxn11946_c0: 3-demethylubiquinone-9 3-o-methyltransferase | S-Adenosyl-L-methionine + 2-Octaprenyl-3-methyl-5-hydroxy-6-methoxy-1,4-benzoquinone => S-Adenosyl-homocysteine + H+ + Ubiquinone-8 | cytosol | 2.1.1.64 | - | -